Pathway: Lysine biosynthesis - Anatilimnocola aquadivae NA78
KEGG pathway aaqd00300
Organism: Anatilimnocola aquadivae NA78
Derived from the reference map by orthology, which does not show that the pathway is active here.
Only part of this genome's gene assignments is listed here.
Class: Metabolism > Amino acid metabolism

[Reactions]
* LL-2,6-Diaminoheptanedioate <=> meso-2,6-Diaminoheptanedioate (R02735, EC 5.1.1.7). Catalysed by diaminopimelate epimerase: dapF (NA78x_000832).
